Porphyrin metabolism - Aspergillus flavus
KEGG pathway afv00860
Organism: Aspergillus flavus (Eukaryotes > Fungi > Ascomycetes > Eurotiomycetes)
Derived from the reference map by orthology, which does not show that the pathway is active here.
Class: Metabolism > Metabolism of cofactors and vitamins

Porphyrins are a group of chemical compounds with the backbone ring structure consisting of four linked pyrrole units. Metal complexes of porphyrins, as well as those of corrinoids with the one-carbon shorter ring structure, play important biological roles. They include iron-containing heme, magnesium-containing chlorophyll, nickel-containing coenzyme F430 and cobalt-containing cobamide (such as vitamin B12 coenzyme) as shown in this map.

Heme biosynthesis, animals and fungi, glycine => heme (module M00868, complete in this genome):
(1) Glycine => 5-Aminolevulinate. Succinyl-CoA + Glycine <=> 5-Aminolevulinate + CoA + CO2 (R00830, EC 2.3.1.37). Catalysed by 5-aminolevulinate synthase: AFLA_010740.
(2) 5-Aminolevulinate => Porphobilinogen. 2 5-Aminolevulinate <=> Porphobilinogen + 2 H2O (R00036, EC 4.2.1.24). Catalysed by porphobilinogen synthase: AFLA_004487.
(3) Porphobilinogen => Hydroxymethylbilane. 4 Porphobilinogen + H2O <=> Hydroxymethylbilane + 4 Ammonia (R00084, EC 2.5.1.61). Catalysed by hydroxymethylbilane synthase: AFLA_001924, AFLA_009511, AFLA_013369.
(4) Hydroxymethylbilane => Uroporphyrinogen III. Hydroxymethylbilane <=> Uroporphyrinogen III + H2O (R03165, EC 4.2.1.75). Catalysed by uroporphyrinogen-III synthase: AFLA_001291.
(5) Uroporphyrinogen III => Coproporphyrinogen III. Uroporphyrinogen III <=> Coproporphyrinogen III + 4 CO2 (R03197, EC 4.1.1.37). Catalysed by uroporphyrinogen decarboxylase: AFLA_000883.
(6) Coproporphyrinogen III => Protoporphyrinogen IX. Coproporphyrinogen III + Oxygen <=> Protoporphyrinogen IX + 2 CO2 + 2 H2O (R03220, EC 1.3.3.3). Catalysed by coproporphyrinogen III oxidase: AFLA_002723.
(7) Protoporphyrinogen IX => Protoporphyrin. Protoporphyrinogen IX + 3 Oxygen <=> Protoporphyrin + 3 Hydrogen peroxide (R03222, EC 1.3.3.4). Catalysed by protoporphyrinogen/coproporphyrinogen III oxidase: AFLA_012620.
(8) Protoporphyrin => Heme. Protoporphyrin + Fe2+ <=> Heme + 2 H+ (R00310, EC 4.98.1.1). Catalysed by protoporphyrin/coproporphyrin ferrochelatase: AFLA_005202.

Heme biosynthesis, plants and bacteria, glutamate => heme (module M00121, partly present):
(1) L-Glutamate => L-Glutamyl-tRNA(Glu). tRNA(Glu) + L-Glutamate + ATP <=> L-Glutamyl-tRNA(Glu) + Diphosphate + AMP (R05578, EC 6.1.1.17). Catalysed by glutamyl-tRNA synthetase: AFLA_007919, AFLA_011684, AFLA_011993.
(2) L-Glutamyl-tRNA(Glu) => (S)-4-Amino-5-oxopentanoate. Reaction R04109. No gene is listed for this step.
(3) (S)-4-Amino-5-oxopentanoate => 5-Aminolevulinate. 5-Aminolevulinate <=> (S)-4-Amino-5-oxopentanoate (R02272, EC 5.4.3.8). Catalysed by glutamate-1-semialdehyde 2,1-aminomutase: AFLA_003177, AFLA_010286.
(4) 5-Aminolevulinate => Porphobilinogen. Reaction R00036 (AFLA_004487), as in step 2 of module M00868.
(5) Porphobilinogen => Hydroxymethylbilane. Reaction R00084 (AFLA_001924, AFLA_009511, AFLA_013369), as in step 3 of module M00868.
(6) Hydroxymethylbilane => Uroporphyrinogen III. Reaction R03165 (AFLA_001291), as in step 4 of module M00868.
(7) Uroporphyrinogen III => Coproporphyrinogen III. Reaction R03197 (AFLA_000883), as in step 5 of module M00868.
(8) Coproporphyrinogen III => Protoporphyrinogen IX. Reaction R03220 (AFLA_002723), as in step 6 of module M00868.
(9) Protoporphyrinogen IX => Protoporphyrin. Reaction R03222 (AFLA_012620), as in step 7 of module M00868.
(10) Protoporphyrin => Heme. Reaction R00310 (AFLA_005202), as in step 8 of module M00868.

Siroheme biosynthesis, glutamyl-tRNA => siroheme (module M00846, partly present):
(1) L-Glutamyl-tRNA(Glu) => (S)-4-Amino-5-oxopentanoate. Reaction R04109. No gene is listed for this step.
(2) (S)-4-Amino-5-oxopentanoate => 5-Aminolevulinate. Reaction R02272 (AFLA_003177, AFLA_010286), as in step 3 of module M00121.
(3) 5-Aminolevulinate => Porphobilinogen. Reaction R00036 (AFLA_004487), as in step 2 of module M00868.
(4) Porphobilinogen => Hydroxymethylbilane. Reaction R00084 (AFLA_001924, AFLA_009511, AFLA_013369), as in step 3 of module M00868.
(5) Hydroxymethylbilane => Uroporphyrinogen III. Reaction R03165 (AFLA_001291), as in step 4 of module M00868.
(6) Uroporphyrinogen III => Precorrin 2. 2 S-Adenosyl-L-methionine + Uroporphyrinogen III <=> 2 S-Adenosyl-L-homocysteine + Precorrin 2 (R03194, EC 2.1.1.107). Catalysed by uroporphyrin-III C-methyltransferase: AFLA_010324.
(7) Precorrin 2 => Sirohydrochlorin. Precorrin 2 + NAD+ <=> Sirohydrochlorin + NADH + H+ (R03947, EC 1.3.1.76). Catalysed by precorrin-2 dehydrogenase / sirohydrochlorin ferrochelatase: AFLA_003217.
(8) Sirohydrochlorin => Siroheme. Siroheme + 2 H+ <=> Fe2+ + Sirohydrochlorin (R02864, EC 4.99.1.4). Catalysed by precorrin-2 dehydrogenase / sirohydrochlorin ferrochelatase: AFLA_003217.

Heme biosynthesis, bacteria, glutamyl-tRNA => coproporphyrin III => heme (module M00926, partly present):
(1) L-Glutamyl-tRNA(Glu) => (S)-4-Amino-5-oxopentanoate. Reaction R04109. No gene is listed for this step.
(2) (S)-4-Amino-5-oxopentanoate => 5-Aminolevulinate. Reaction R02272 (AFLA_003177, AFLA_010286), as in step 3 of module M00121.
(3) 5-Aminolevulinate => Porphobilinogen. Reaction R00036 (AFLA_004487), as in step 2 of module M00868.
(4) Porphobilinogen => Hydroxymethylbilane. Reaction R00084 (AFLA_001924, AFLA_009511, AFLA_013369), as in step 3 of module M00868.
(5) Hydroxymethylbilane => Uroporphyrinogen III. Reaction R03165 (AFLA_001291), as in step 4 of module M00868.
(6) Uroporphyrinogen III => Coproporphyrinogen III. Reaction R03197 (AFLA_000883), as in step 5 of module M00868.
(7) Coproporphyrinogen III => Coproporphyrin III. Coproporphyrinogen III + 3 Oxygen <=> Coproporphyrin III + 3 Hydrogen peroxide (R04178, EC 1.3.3.15). Catalysed by protoporphyrinogen/coproporphyrinogen III oxidase: AFLA_012620.
(8) Coproporphyrin III => Fe-coproporphyrin III. Fe-coproporphyrin III + 2 H+ <=> Coproporphyrin III + Fe2+ (R11329, EC 4.99.1.9). Catalysed by protoporphyrin/coproporphyrin ferrochelatase: AFLA_005202.
(9) Fe-coproporphyrin III => Heme. Reaction R11522. No gene is listed for this step.

Further reactions:
  Uroporphyrinogen I => Coproporphyrinogen I. Uroporphyrinogen I <=> Coproporphyrinogen I + 4 CO2 (R04972, EC 4.1.1.37). Catalysed by uroporphyrinogen decarboxylase: AFLA_000883.
  Fe2+ => Fe3+. Oxygen + 4 Fe2+ + 4 H+ <=> 4 Fe3+ + 2 H2O (R00078, EC 1.16.3.1). Catalysed by frataxin: AFLA_000507.
  Bilirubin beta-diglucuronide => D-Urobilinogen. Bilirubin beta-diglucuronide + 2 H2O + 3 Reduced acceptor <=> D-Urobilinogen + 2 D-Glucuronate + 3 Acceptor (R04979, EC 3.2.1.31). Catalysed by beta-glucuronidase: AFLA_012261.
  Heme => Cytochrome c. Cytochrome c <=> Apocytochrome c + Heme (R02480, EC 4.4.1.17). Catalysed by cytochrome c heme-lyase: AFLA_007215, AFLA_012997.
  Heme => Heme O. Heme + H2O + trans,trans-Farnesyl diphosphate <=> Heme O + Diphosphate (R07411, EC 2.5.1.141). Catalysed by heme o synthase: AFLA_007068.
  Heme O => Heme A. Heme O + H2O + 2 Acceptor <=> Heme A + 2 Reduced acceptor (R07412, EC 1.17.99.9). Catalysed by heme a synthase: AFLA_001511.

Modules complete in this genome:
  Heme biosynthesis, animals and fungi, glycine => heme (M00868)
